Menaquinone biosynthesis in Corynebacterium anserum

Class: Quinol/quinone metabolism. Proteins placed by automatic annotation (unreviewed entries).

Sub-pathway: menaquinol from 1,4-dihydroxy-2-naphthoate
Step 1 of 2: 1,4-dihydroxy-2-naphthoate polyprenyltransferase (EC 2.5.1.74). Genes: menA (GP473_08105, A0A7G7YQ56)
  an all-trans-polyprenyl diphosphate + 1,4-dihydroxy-2-naphthoate + H(+) = a 2-demethylmenaquinol + CO2 + diphosphate [RHEA:26478]
Step 2 of 2: demethylmenaquinone methyltransferase (EC 2.1.1.163). Genes: menG (GP473_08070, A0A7G7YQ51)
  a 2-demethylmenaquinol + S-adenosyl-L-methionine = a menaquinol + S-adenosyl-L-homocysteine + H(+) [RHEA:42640]

Not placed at a step:
Member: 2-succinyl-5-enolpyruvyl-6-hydroxy-3-cyclohexene-1-carboxylic-acid synthase (EC 2.2.1.9). Genes: menD (GP473_08085, A0A7G7YRB0)
  isochorismate + 2-oxoglutarate + H(+) = 5-enolpyruvoyl-6-hydroxy-2-succinyl-cyclohex-3-ene-1-carboxylate + CO2 [RHEA:25593]
Member: 1,4-dihydroxy-2-naphthoyl-CoA synthase (EC 4.1.3.36). Genes: menB (GP473_08095, A0A7G7YQ54)
  2-succinylbenzoyl-CoA + H(+) = 1,4-dihydroxy-2-naphthoyl-CoA + H2O [RHEA:26562]
